MapMan bin: RNA processing > pre-RNA splicing > U2-type-intron-specific major spliceosome > U1/U2/U4/U5-snRNP assembly factor
Species: Physcomitrium patens
Database: MapMan bin assignment (MapMan store resource 542)
Identifier: 16.1.1.9
Parent bin: RNA processing > pre-RNA splicing > U2-type-intron-specific major spliceosome

Genes assigned to this bin (2):
- pp3c16_14910v3.1
- pp3c5_5760v3.1
